superpathway of gibberellin GA12 biosynthesis

Organism: Zostera marina
Source: ZmarinaCyc enzyme list, placed on PMN pathways by enzyme name (computationally predicted pathway/genome database)

Identifier: PWY-5053
Pathway class: Gibberellin and Gibberellin Precursor Biosynthesis
Sub-pathways: GA12 biosynthesis; ent-kaurene biosynthesis I
Linked pathways: geranylgeranyl diphosphate -> geranylgeranyl diphosphate biosynthesis
Evidence in the reference record: computational

Summary (from the reference record of this pathway):
Note: The existence of this superpathway in poplar has been computationally predicted. A preliminary review by a curator indicates that the pathway might be relevant in poplar. Most importantly, GA12, which is derived from ent-kaurene, and many of its downstream products have been detected in Populus species [PMID 10888850, 11941469, 11867101, 19228336] and the steps of GA12 biosynthesis appear to be conserved among higher plants [PMID 16236158]. In addition, there is evidence for the transcription of a putative ent-copalyl diphosphate synthase in Populus tremula [PMID 16236158]. Nevertheless, the existence of this pathway in poplar has not been experimentally verified. For more information on the pathway please refer to the corresponding PlantCyc pathway linked to this page and please refer to the component subpathways linked to this pathway.

Reactions in order:
[ent-kaurene biosynthesis I]
1. geranylgeranyl diphosphate => (-)-ent-copalyl diphosphate (EC 5.5.1.13; 5.5.1.13-RXN)
   enzyme: ent-copalyl diphosphate synthase, encoded by Zosma01g01680
2. (-)-ent-copalyl diphosphate => diphosphate + ent-kaurene (EC 4.2.3.19; 4.2.3.19-RXN)
   enzyme: ent-kaurene synthase, encoded by Zosma06g19740
[GA12 biosynthesis]
3. H+ + ent-kaurene + dioxygen + NADPH => H2O + NADP+ + ent-kaurenol (EC 1.14.13.78; 1.14.13.78-RXN)
   no enzyme is linked to this step in the database
4. ent-kaurenol + NADPH + H+ + dioxygen => ent-kaurenal + NADP+ + 2 H2O (EC 1.14.13.78; RXN-5242)
   no enzyme is linked to this step in the database
5. ent-kaurenal + NADPH + dioxygen => ent-kaur-16-en-19-oate + NADP+ + H2O (EC 1.14.13.78; RXN-7580)
   enzyme: ent-kaur-16-en-19-al oxidase, encoded by Zosma06g07970
6. H+ + ent-kaur-16-en-19-oate + dioxygen + NADPH => ent-7α-hydroxykaur-16-en-19-oate + H2O + NADP+ (EC 1.14.13.79; 1.14.13.79-RXN)
   no enzyme is linked to this step in the database
7. ent-7α-hydroxykaur-16-en-19-oate + NADPH + H+ + dioxygen => gibberellin A12-aldehyde + NADP+ + 2 H2O (EC 1.14.13.79; RXN1F-160)
   no enzyme is linked to this step in the database
8. gibberellin A12-aldehyde + NADPH + dioxygen => gibberellin A12 + NADP+ + H2O (EC 1.14.13.79; RXN1F-161)
   no enzyme is linked to this step in the database

Genes (3): Zosma01g01680, Zosma06g19740, Zosma06g07970
